One subsystem of Haecon_GEMv0.1 (haecon-GEM), a genome-scale metabolic model of Haemonchus contortus: 73 reactions and 34 genes.

reaction | equation | compartment | EC | gene rule | PMID
sn-Glycerol-3-phosphate:NAD+ 2-oxidoreductase | DHAP + H+ + NADH => NAD+ + sn-glycerol-3-phosphate | cytosol | 1.1.1.8 | V3C99_001557 | 16460752, 17045662, 7772607
Phosphatidyl-CMP: Glycerophosphate Phosphatidyltransferase | sn-glycerol-3-phosphate + CDP-diacylglycerol-CL pool => CMP + H+ + PGP-CL pool | cytosol | 2.7.8.11 | V3C99_014631 | 10799718
sn-Glycerol-3-phosphate:NAD+ 2-oxidoreductase | DHAP + H+ + NADH => NAD+ + sn-glycerol-3-phosphate | peroxisome | 1.1.1.8 | V3C99_001557 | 17045662, 7772607
acyl-CoA:sn-glycerol-3-phosphate 1-O-acyltransferase | sn-glycerol-3-phosphate + acyl-CoA pool => CoA + 1-acylglycerol-3P pool | mitochondria | 2.3.1.15 | V3C99_017416 | 12573444, 17170135, 17389595
acyl-CoA:1-acyl-sn-glycerol-3-phosphate 2-O-acyltransferase | 1-acylglycerol-3P pool + acyl-CoA pool => CoA + phosphatidate-CL pool | mitochondria | 2.3.1.51 | V3C99_003601 or V3C99_004335 or V3C99_018559 | 16620771
MAR00581 | CTP + H+ + phosphatidate-CL pool => CDP-diacylglycerol-CL pool + PPi | mitochondria | 2.7.7.41 | V3C99_009634 | 1330695, 9115637
MAR00582 | CDP-diacylglycerol-CL pool + sn-glycerol-3-phosphate => CMP + H+ + PGP-CL pool | mitochondria | 2.7.8.5 | V3C99_014631 | 10799718, 12531542, 566612
MAR00584 | H2O + PGP-CL pool => PG-CL pool + Pi | mitochondria | 3.1.3.27 | - | 10799718, 12531542, 566612
CDP-diacylglycerol:phosphatidylglycerol 3-phosphatidyltransferase | CDP-diacylglycerol-CL pool + PG-CL pool => CL pool + CMP + H+ | mitochondria | 2.7.8.- | V3C99_015308 | 10799718, 12531542, 1550861, 566612, 7833797
acyl-CoA:1-acyl-sn-glycerol-3-phosphate 2-O-acyltransferase | 1-acylglycerol-3P pool + acyl-CoA pool => CoA + phosphatidate-LD-PC pool | cytosol | 2.3.1.51 | V3C99_003601 or V3C99_004335 or V3C99_018559 | 16620771
1,2-diacyl-sn-glycerol 3-phosphate phosphohydrolase | H2O + phosphatidate-LD-PC pool => 1,2-diacylglycerol-LD-PC pool + Pi | cytosol | 3.1.3.4 | V3C99_010606 or V3C99_014798 | 8403799, 9370313
MAR00625 | 1,2-diacylglycerol-LD-PC pool + CDP-choline => CMP + H+ + PC-LD pool | cytosol | 2.7.8.2 | V3C99_017086 | 3029085, 6295501
MAR00623 | PC-LD pool + serine => choline + PS-LD pool | cytosol | 2.7.8.29 | V3C99_008106 | 10718344, 10600531
Phsophatidyl-L-serine carboxy-lyase | H+ + PS-LD pool => CO2 + PE-LD pool | cytosol | 4.1.1.65 | V3C99_001984 | -
phosphatidylethanolamine phosphatidohydrolase | H2O + PE-LD pool => ethanolamine + H+ + phosphatidate-LD-PE pool | cytosol | 3.1.4.4 | V3C99_011596 | 1869526
ethanolamine ammonia-lyase (acetaldehyde-forming) | ethanolamine => acetaldehyde + H+ + NH3 | cytosol | 4.3.1.7 | - | -
1,2-diacyl-sn-glycerol 3-phosphate phosphohydrolase | H2O + phosphatidate-LD-PE pool => 1,2-diacylglycerol-LD-PE pool + Pi | cytosol | 3.1.3.4 | V3C99_010606 or V3C99_014798 | 8403799, 9370313
CDPethanolamine:1,2-diacylglycerol ethanolaminephosphotransferase | 1,2-diacylglycerol-LD-PE pool + CDP-ethanolamine => CMP + H+ + PE-LD pool | cytosol | 2.7.8.1 | V3C99_003914 or V3C99_017086 | 17132865
phosphatidylethanolamine 2-acylhydrolase | H2O + PE-LD pool => 1-acyl-PE pool + H+ + fatty acid pool | cytosol | 3.1.1.4 | V3C99_013268 or V3C99_018498 | -
Acyl-CoA:1-acyl-sn-glycero-3-phosphoethanolamine O-acyltransferase | 1-acyl-PE pool + acyl-CoA pool => CoA + PE-LD pool | cytosol | 2.3.1.23 | V3C99_007516 | -
1-Acyl-sn-glycero-3-phosphoethanolamine aldehydohydrolase | 1-acyl-PE pool + H2O => H+ + sn-glycerol-3-PE + fatty acid pool | cytosol | 3.1.1.5 | V3C99_001010 or V3C99_006122 or V3C99_006487 or V3C99_009915 or V3C99_015056 | -
sn-Glycero-3-phosphoethanolamine glycerophosphohydrolase | H2O + sn-glycerol-3-PE => ethanolamine + H+ + sn-glycerol-3-phosphate | cytosol | 3.1.4.2 | V3C99_018923 | -
MAR07597 | alkyl-glycerone-3-phosphate + 2 H+ + NADPH + fatty acid pool => 2-acyl-1-alkyl-sn-glycero-3-phosphate + H2O + NADP+ | cytosol | - | - | -
MAR00660 | H2O + PS-LD pool => H+ + phosphatidate-LD-PS pool + serine | cytosol | 3.1.4.4 | V3C99_011596 | 11182251
1,2-diacyl-sn-glycerol 3-phosphate phosphohydrolase | H2O + phosphatidate-LD-PS pool => 1,2-diacylglycerol-LD-PS pool + Pi | cytosol | 3.1.3.4 | V3C99_010606 or V3C99_014798 | 8403799, 9370313
CDPethanolamine:1,2-diacylglycerol ethanolaminephosphotransferase | 1,2-diacylglycerol-LD-PS pool + CDP-ethanolamine => CMP + H+ + PE-PS-LD pool | cytosol | 2.7.8.1 | V3C99_003914 or V3C99_017086 | 17132865
Phsophatidyl-L-serine carboxy-lyase | CO2 + PE-PS-LD pool => H+ + PS-LD pool | cytosol | 4.1.1.65 | V3C99_001984 | 15052332, 6859873, 9211308
phosphatidylcholine phosphatidohydrolase | H2O + PC-LD pool => choline + H+ + phosphatidate-LD-PC pool | cytosol | 3.1.4.4 | V3C99_011596 | 10425394, 10818442, 1869526
phosphatidylcholine 2-acylhydrolase | H2O + PC-LD pool => 2-lysolecithin pool + H+ + fatty acid pool | cytosol | 3.1.1.4 | V3C99_013268 or V3C99_018498 | 11275266, 14744027, 7356635
Acyl-CoA:1-acyl-sn-glycero-3-phosphocholine O-acyltransferase | 2-lysolecithin pool + acyl-CoA pool => CoA + PC-LD pool | cytosol | 2.3.1.23 | V3C99_007516 | -
1-Acyl-sn-glycero-3-phosphocholine acylhydrolase | 2-lysolecithin pool + H2O => H+ + sn-glycerol-3-PC + fatty acid pool | cytosol | 3.1.1.5 | V3C99_001010 or V3C99_006122 or V3C99_006487 or V3C99_009915 or V3C99_015056 | -
sn-Glycero-3-phosphocholine glycerophosphohydrolase | H2O + sn-glycerol-3-PC => choline + H+ + sn-glycerol-3-phosphate | cytosol | 3.1.4.2 | V3C99_018923 | -
Glycerophosphocholine Phosphodiesterase | H2O + sn-glycerol-3-PC => choline + H+ + Glycerol 2-Phosphate | cytosol | 3.1.4.2 | V3C99_018923 | 182119, 3829393
acyl-CoA:1-acyl-sn-glycerol-3-phosphate 2-O-acyltransferase | 1-acylglycerol-3P pool + acyl-CoA pool => CoA + phosphatidate-LD-PE pool | cytosol | 2.3.1.51 | V3C99_003601 or V3C99_004335 or V3C99_018559 | 16620771
acyl-CoA:1-acyl-sn-glycerol-3-phosphate 2-O-acyltransferase | 1-acylglycerol-3P pool + acyl-CoA pool => CoA + phosphatidate-LD-PS pool | cytosol | 2.3.1.51 | V3C99_003601 or V3C99_004335 or V3C99_018559 | 16620771
acyl-CoA:1-acyl-sn-glycerol-3-phosphate 2-O-acyltransferase | 1-acylglycerol-3P pool + acyl-CoA pool => CoA + phosphatidate-LD-PI pool | cytosol | 2.3.1.51 | V3C99_003601 or V3C99_004335 or V3C99_018559 | 16620771
1,2-diacyl-sn-glycerol 3-phosphate phosphohydrolase | H2O + phosphatidate-LD-PI pool => 1,2-diacylglycerol-LD-PI pool + Pi | cytosol | 3.1.3.4 | V3C99_010606 or V3C99_014798 | 8403799, 9370313
Phosphatidate Cytidylyltransferase | CTP + H+ + phosphatidate-LD-PI pool => CDP-diacylglycerol-LD-PI pool + PPi | cytosol | 2.7.7.41 | V3C99_009634 | 1330695, 9370329
CDP-diacylglycerol:myo-inositol 3-phosphatidyltransferase | CDP-diacylglycerol-LD-PI pool + inositol => CMP + H+ + PI pool | cytosol | 2.7.8.11 | V3C99_011227 | 9370331
acyl-CoA:1-acyl-sn-glycerol-3-phosphate 2-O-acyltransferase | 1-acylglycerol-3P pool + acyl-CoA pool => CoA + phosphatidate-LD-SM pool | cytosol | 2.3.1.51 | V3C99_003601 or V3C99_004335 or V3C99_018559 | 16620771
1,2-diacyl-sn-glycerol 3-phosphate phosphohydrolase | H2O + phosphatidate-LD-SM pool => 1,2-diacylglycerol-LD-SM pool + Pi | cytosol | 3.1.3.4 | V3C99_010606 or V3C99_014798 | 8403799, 9370313
acyl-CoA:1-acyl-sn-glycerol-3-phosphate 2-O-acyltransferase | 1-acylglycerol-3P-bile-PC pool + acyl-CoA-bile-PC pool => CoA + phosphatidate-bile-PC pool | cytosol | 2.3.1.51 | V3C99_003601 or V3C99_004335 or V3C99_018559 | 16620771
1,2-diacyl-sn-glycerol 3-phosphate phosphohydrolase | H2O + phosphatidate-bile-PC pool => 1,2-diacylglycerol-bile-PC pool + Pi | cytosol | 3.1.3.4 | V3C99_010606 or V3C99_014798 | 15258914, 17463059
MAR00468 | 1,2-diacylglycerol-bile-PC pool + CDP-choline => bile-PC pool + CMP + H+ | cytosol | 2.7.8.2 | V3C99_017086 | 3029085, 6295501
CDP-diacylglycerol:myo-inositol 3-phosphatidyltransferase | CDP-diacylglycerol-LD-PI pool + inositol => CMP + H+ + PI pool | endoplasmic reticulum | 2.7.8.11 | V3C99_011227 | 9370331
CTP:choline-phosphate cytidylyltransferase | CTP + H+ + phosphocholine => CDP-choline + PPi | cytosol | 2.7.7.15 | V3C99_005448 | 10480912, 2557076, 8385107, 9593753
CTP:ethanolamine-phosphate cytidylyltransferase | CTP + ethanolamine-phosphate + H+ => CDP-ethanolamine + PPi | cytosol | 2.7.7.14 | V3C99_017156 | 8385107
MAR07591 | NADP+ + 1-acylglycerol-3P pool <=> acylglycerone-phosphate + H+ + NADPH | cytosol | 1.1.1.2 | V3C99_015533 | 7669785
1-Acyl-glycerone-3-phosphate:long-chain-alcohol O-3-phospho-2-oxopropanyltransferase | acylglycerone-phosphate + Hydroxy Alkyl Chain => alkyl-glycerone-3-phosphate + H+ + fatty acid pool | peroxisome | 2.5.1.26 | V3C99_000194 | -
plasmanylethanolamine,ferrocytochrome b5:oxygen oxidoreductase (plasmenylethanolamine-forming) | 1-alkyl-2-acylglycerophosphoethanolamine + H+ + NADPH + O2 => 2 H2O + NADP+ + O-1-alk-1-enyl-2-acyl-sn-glycero-3-phosphoethanolamine | cytosol | 1.14.99.19 | - | -
1-Alkyl-2-acetyl-sn-glycero-3-phosphocholine acetohydrolase | 2-acetyl-1-alkyl-sn-glycero-3-phosphocholine + H2O => 1-organyl-2-lyso-sn-glycero-3-phosphocholine + acetate + H+ | cytosol | 3.1.1.47 | V3C99_002224 or V3C99_015056 or V3C99_015300 | -
1-Alkyl-2-acetyl-sn-glycero-3-phosphocholine acetohydrolase | 2-acetyl-1-alkyl-sn-glycero-3-phosphocholine + H2O => 1-organyl-2-lyso-sn-glycero-3-phosphocholine + acetate + H+ | extracellular | 3.1.1.47 | V3C99_015300 | -
ATP:glycerone phosphotransferase | ATP + glycerone => ADP + DHAP + H+ | extracellular | 2.7.1.29 | V3C99_015149 | -
1-Alkyl-2-acetyl-sn-glycero-3-phosphocholine acetohydrolase | 2-acetyl-1-alkyl-sn-glycero-3-phosphocholine + H2O => 1-alkyl-2-lysoglycerol-3-phosphocholine + acetate + H+ | cytosol | 3.1.1.47 | V3C99_002224 or V3C99_015056 or V3C99_015300 | -
MAR03824 | 1-alkyl-2-lysoglycerol-3-phosphocholine + H2O => choline + H+ + 1-Alkyl-Sn-Glycerol 3-Phosphate | cytosol | 1.14.14.1 | - | -
MAR03382 | acetyl-CoA + 1-Alkyl-Sn-Glycerol 3-Phosphate <=> CoA + 1-Alkyl-2-Acetyl-Sn-Glycerol 3-Phosphate | cytosol | - | - | -
Alkylacetylglycerophosphatase | H2O + 1-Alkyl-2-Acetyl-Sn-Glycerol 3-Phosphate <=> 1-alkyl-2-acetyl-sn-glycerol + Pi | cytosol | 3.1.3.59 | - | 8786821
1-Alkyl-2-acetyl-sn-glycero-3-phosphocholine acetohydrolase | 2-acetyl-1-alkyl-sn-glycero-3-phosphocholine + H2O => 1-alkyl-2-lysoglycerol-3-phosphocholine + acetate + H+ | extracellular | 3.1.1.47 | V3C99_015300 | -
MAR08522 | 1-radyl-2-acyl-sn-glycero-3-phosphocholine + H2O => 1-alkyl-2-lysoglycerol-3-phosphocholine + H+ + fatty acid pool | cytosol | - | - | -
phosphatidylcholine phosphatidohydrolase | H2O + PC-LD pool => choline + H+ + phosphatidate-LD-PC pool | Golgi apparatus | 3.1.4.4 | V3C99_011596 | -
phosphatidylcholine phosphatidohydrolase | H2O + PC-LD pool => choline + H+ + phosphatidate-LD-PC pool | endoplasmic reticulum | 3.1.4.4 | V3C99_011596 | -
Alkaline Phosphatase | DHAP + H2O => Pi + glycerone | cytosol | 3.1.3.1 | V3C99_008215 | 3042787
Phosphatidate Cytidylyltransferase | CTP + H+ + phosphatidate-LD-PI pool => PPi + CDP-diacylglycerol-LD-PI pool | mitochondria | 2.7.7.41 | V3C99_009634 | -
Cardiolipin Synthase (Homo Sapiens) | PG-CL pool + CDP-diacylglycerol-CL pool => CL pool + CMP + H+ | cytosol | 2.3.1.21 | V3C99_015308 | 10799718
Diacylglycerol Phosphate Kinase (Homo Sapiens) | 1,2-diacylglycerol-LD-TAG pool + ATP <=> ADP + H+ + phosphatidate-LD-TAG pool | nucleus | 2.7.1.107 | V3C99_011050 | -
Choline Phosphatase | H2O + PC-LD pool => choline + H+ + phosphatidate-LD-PC pool | mitochondria | 3.1.4.4 | V3C99_011596 | 11481335, 8530346
Phosphatidylserine Decarboxylase | H+ + PS-LD pool => CO2 + PE-LD pool | mitochondria | 4.1.1.65 | V3C99_001984 | 15052331, 9370338
Alcohol Dehydrogenase (NADP+) | H+ + NADPH + 1-Acylglycerone 3-Phosphate => NADP+ + Lysophosphatidic Acid | cytosol | 1.1.1.2 | V3C99_015533 | 7669785
Alcohol Dehydrogenase (NADP+) | alkyl-glycerone-3-phosphate + H+ + NADPH => NADP+ + 1-Alkyl-Sn-Glycerol 3-Phosphate | cytosol | 1.1.1.2 | V3C99_015533 | 3615425
Phospholipase D | H2O + PS-LD pool => H+ + serine + phosphatidate-LD-PS pool | Golgi apparatus | 3.1.4.4 | V3C99_011596 | 11182251
Phospholipase D | H2O + PS-LD pool => H+ + serine + phosphatidate-LD-PS pool | endoplasmic reticulum | 3.1.4.4 | V3C99_011596 | 11182251
Secretion of VLDL | Very Low Density Lipoprotein [cytosol] => Very Low Density Lipoprotein [extracellular] | several | - | - | 12624568
Secretion of Chylomicron | Chylomicron Lipoprotein [cytosol] => Chylomicron Lipoprotein [extracellular] | several | - | - | 12624568

Genes: V3C99_017086, V3C99_001557, V3C99_017416, V3C99_003601, V3C99_004335, V3C99_018559, V3C99_009634, V3C99_014631, V3C99_015308, V3C99_010606, V3C99_014798, V3C99_011227, V3C99_003914, V3C99_001984, V3C99_008106, V3C99_011596, V3C99_013268, V3C99_018498, V3C99_007516, V3C99_001010, V3C99_006122, V3C99_006487, V3C99_009915, V3C99_015056, V3C99_018923, V3C99_005448, V3C99_017156, V3C99_015533, V3C99_000194, V3C99_002224, V3C99_015300, V3C99_015149, V3C99_008215, V3C99_011050

Subsystem: Glycerophospholipid metabolism